Carbohydrate-active enzymes of one genome, by CAZy family (locus or protein name [GenBank protein]).
Glycoside Hydrolases (GH) in 40 proteins; GlycosylTransferases (GT) in 46 proteins; Carbohydrate Esterases (CE) in 18 proteins; Carbohydrate-Binding Modules (CBM) in 5 proteins

GH3 (2): JMUB5695_04541 (BglS) [BCQ11080.1]; JMUB5695_04467 [BCQ11007.1]
GH5 (3): JMUB5695_03463 [BCQ10010.1]; JMUB5695_04309 (fragment) [BCQ10850.1]; JMUB5695_04310 (fragment) [BCQ10851.1]
GH13 (5): JMUB5695_02435 [BCQ08996.1]; JMUB5695_02740 (TreY) [BCQ09296.1]; JMUB5695_01880 (AglA) [BCQ08447.1]; JMUB5695_04629 (TreS) [BCQ11168.1]; JMUB5695_01721 (GlgE) [BCQ08292.1]
GH15 (2): JMUB5695_03049 [BCQ09604.1]; JMUB5695_01961 [BCQ08526.1]
GH16 (3): JMUB5695_04381 [BCQ10921.1]; JMUB5695_04382 [BCQ10922.1]; JMUB5695_02354 [BCQ08915.1]
GH38 (1): JMUB5695_03937 [BCQ10482.1]
GH57 (1): JMUB5695_03408 [BCQ09956.1]
GH65 (2): JMUB5695_03777 [BCQ10322.1]; JMUB5695_01467 (fragment) [BCQ08042.1]
GH76 (1): JMUB5695_04329 [BCQ10870.1]
GH77 (1): JMUB5695_02580 (MalQ) [BCQ09141.1]
GH92 (1): JMUB5695_04054 [BCQ10596.1]
GH172 (2): JMUB5695_02341 [BCQ08902.1]; JMUB5695_03230 [BCQ09780.1]
GH176 (1): JMUB5695_01115 [BCQ07694.1]
GH178 (1): JMUB5695_02301 (fragment) [BCQ08862.1]
GH183 (3): JMUB5695_00341 [BCQ06927.1]; JMUB5695_04619 [BCQ11158.1]; JMUB5695_00310 [BCQ06896.1]
GHnc (8): JMUB5695_00582 [BCQ07166.1]; JMUB5695_00034 [BCQ06625.1]; JMUB5695_01834 [BCQ08404.1]; JMUB5695_01603 [BCQ08178.1]; JMUB5695_01912 (RpfE) [BCQ08477.1]; JMUB5695_02938 [BCQ09494.1]; JMUB5695_01271 [BCQ07847.1]; JMUB5695_02417 (RpfC) [BCQ08978.1]
GT1 (9): JMUB5695_00159 [BCQ06750.1]; JMUB5695_00162 [BCQ06753.1]; JMUB5695_00157 [BCQ06748.1]; JMUB5695_00178 [BCQ06769.1]; JMUB5695_02575 [BCQ09136.1]; JMUB5695_03162 (Rebg_1) [BCQ09712.1]; JMUB5695_02574 (fragment) [BCQ09135.1]; JMUB5695_04209 (Rebg_2) [BCQ10750.1]; JMUB5695_02576 [BCQ09137.1]
GT2 (8): JMUB5695_00229 [BCQ06820.1]; JMUB5695_00391 [BCQ06975.1]; JMUB5695_00208 (Glft2) [BCQ06799.1]; JMUB5695_03658 (WbbL) [BCQ10203.1]; JMUB5695_02706 [BCQ09262.1]; JMUB5695_04105 [BCQ10646.1]; JMUB5695_02287 [BCQ08848.1]; JMUB5695_03901 (MftF) [BCQ10446.1]
GT4 (10): JMUB5695_01590 [BCQ08165.1]; JMUB5695_03508 [BCQ10054.1]; JMUB5695_02303 [BCQ08864.1]; JMUB5695_03409 [BCQ09957.1]; JMUB5695_02979 (PimA) [BCQ09534.1]; JMUB5695_04484 (Pimb_2) [BCQ11023.1]; JMUB5695_04085 [BCQ10626.1]; JMUB5695_02169 (Pimb_1) [BCQ08731.1]; JMUB5695_01114 [BCQ07693.1]; JMUB5695_04173 (MshA) [BCQ10714.1]
GT20 (1): JMUB5695_00565 (OtsA) [BCQ07149.1]
GT28 (1): JMUB5695_02205 (MurG) (fragment) [BCQ08767.1]
GT35 (1): JMUB5695_01723 (GlgP) [BCQ08294.1]
GT39 (1): JMUB5695_01229 (PmT) [BCQ07806.1]
GT51 (2): JMUB5695_00350 (Pona2) [BCQ06935.1]; JMUB5695_04679 (Pona1) [BCQ11218.1]
GT53 (3): JMUB5695_00218 (Embc_1) [BCQ06809.1]; JMUB5695_00221 (Embc_2) [BCQ06812.1]; JMUB5695_00219 (EmbA) [BCQ06810.1]
GT81 (1): JMUB5695_01586 [BCQ08161.1]
GT83 (2): JMUB5695_02667 [BCQ09224.1]; JMUB5695_04380 (fragment) [BCQ10920.1]
GT85 (1): JMUB5695_00222 (AftA) [BCQ06813.1]
GT87 (3): JMUB5695_02369 [BCQ08930.1]; JMUB5695_02177 [BCQ08739.1]; JMUB5695_01408 (PimE) [BCQ07983.1]
GT89 (1): JMUB5695_00211 (AftB) [BCQ06802.1]
GT119 (2): JMUB5695_02204 (FtsW) [BCQ08766.1]; JMUB5695_00019 (RodA) [BCQ06611.1]
CE1 (6): JMUB5695_00212 (FbpA) [BCQ06803.1]; JMUB5695_00213 (Mpt51_1) [BCQ06804.1]; JMUB5695_00680 (Mpt51_2) [BCQ07259.1]; JMUB5695_04627 (Fbpc_2) [BCQ11166.1]; JMUB5695_04496 (Fbpc_1) [BCQ11035.1]; JMUB5695_02412 (FbpB) [BCQ08973.1]
CE4 (1): JMUB5695_01336 [BCQ07911.1]
CE5 (8): JMUB5695_00286 [BCQ06873.1]; JMUB5695_00287 [BCQ06874.1]; JMUB5695_03270 [BCQ09820.1]; JMUB5695_03821 (Cut2_2) [BCQ10366.1]; JMUB5695_03820 (Cut3) [BCQ10365.1]; JMUB5695_02064 (fragment) [BCQ08627.1]; JMUB5695_04352 [BCQ10893.1]; JMUB5695_02091 (Cut2_1) [BCQ08653.1]
CE9 (1): JMUB5695_03740 (AgaA) (fragment) [BCQ10285.1]
CE14 (2): JMUB5695_01323 (McA) [BCQ07898.1]; JMUB5695_01418 (Mshb_1) [BCQ07993.1]
CBM13 (1): JMUB5695_02346 [BCQ08907.1]
CBM48+GH13 (3): JMUB5695_01720 (GlgB) [BCQ08291.1]; JMUB5695_02739 (GlgX) [BCQ09295.1]; JMUB5695_02741 (TreZ) [BCQ09297.1]
CBM50 (1): JMUB5695_01918 [BCQ08483.1]

The entry described above is Mycobacterium heckeshornense JMUB5695.